Peptidoglycan biosynthesis in Rarobacter incanus

Class: Cell wall biogenesis. Proteins placed by automatic annotation (unreviewed entries).

Member: D-alanine--D-alanine ligase (EC 6.3.2.4). Genes: ddl (FB389_1957, A0A542SRJ2)
  2 D-alanine + ATP = D-alanyl-D-alanine + ADP + phosphate + H(+) [RHEA:11224]
Member: UDP-N-acetylmuramate dehydrogenase (EC 1.3.1.98). Genes: murB (FB389_1729, A0A542SR00)
  UDP-N-acetyl-alpha-D-muramate + NADP(+) = UDP-N-acetyl-3-O-(1-carboxyvinyl)-alpha-D-glucosamine + NADPH + H(+) [RHEA:12248]
Member: glutamate racemase (EC 5.1.1.3). Genes: murI (FB389_2014, A0A542SRR6)
  L-glutamate = D-glutamate [RHEA:12813]
Member: UDP-N-acetylmuramoyl-L-alanine--D-glutamate ligase (EC 6.3.2.9). Genes: murD (FB389_0122, A0A542SLY8)
  UDP-N-acetyl-alpha-D-muramoyl-L-alanine + D-glutamate + ATP = UDP-N-acetyl-alpha-D-muramoyl-L-alanyl-D-glutamate + ADP + phosphate + H(+) [RHEA:16429]
Member: UDP-N-acetylmuramate--L-alanine ligase (EC 6.3.2.8). Genes: murC (FB389_0125, A0A542SLQ1)
  UDP-N-acetyl-alpha-D-muramate + L-alanine + ATP = UDP-N-acetyl-alpha-D-muramoyl-L-alanine + ADP + phosphate + H(+) [RHEA:23372]
Member: UDP-N-acetylmuramoyl-tripeptide--D-alanyl-D-alanine ligase (EC 6.3.2.10). Genes: murF (FB389_0120, A0A542SLJ4)
  D-alanyl-D-alanine + UDP-N-acetyl-alpha-D-muramoyl-L-alanyl-gamma-D-glutamyl-meso-2,6-diaminopimelate + ATP = UDP-N-acetyl-alpha-D-muramoyl-L-alanyl-gamma-D-glutamyl-meso-2,6-diaminopimeloyl-D-alanyl-D-alanine + ADP + phosphate + H(+) [RHEA:28374]
Member: phospho-N-acetylmuramoyl-pentapeptide-transferase (EC 2.7.8.13). Genes: mraY (FB389_0121, A0A542SLH7)
  UDP-N-acetyl-alpha-D-muramoyl-L-alanyl-gamma-D-glutamyl-meso-2,6-diaminopimeloyl-D-alanyl-D-alanine + di-trans,octa-cis-undecaprenyl phosphate = di-trans,octa-cis-undecaprenyl diphospho-N-acetyl-alpha-D-muramoyl-L-alanyl-D-glutamyl-meso-2,6-diaminopimeloyl-D-alanyl-D-alanine + UMP [RHEA:28386]
Member: undecaprenyldiphospho-muramoylpentapeptide beta-N-acetylglucosaminyltransferase (EC 2.4.1.227). Genes: murG (FB389_0124, A0A542SML8)
  di-trans,octa-cis-undecaprenyl diphospho-N-acetyl-alpha-D-muramoyl-L-alanyl-D-glutamyl-meso-2,6-diaminopimeloyl-D-alanyl-D-alanine + UDP-N-acetyl-alpha-D-glucosamine = di-trans,octa-cis-undecaprenyl diphospho-[N-acetyl-alpha-D-glucosaminyl-(1->4)]-N-acetyl-alpha-D-muramoyl-L-alanyl-D-glutamyl-meso-2,6-diaminopimeloyl-D-alanyl-D-alanine + UDP + H(+) [RHEA:31227]
Other members. Genes: murE (FB389_0119, A0A542SLJ7), FB389_1174 (A0A542SPK1)
